One subsystem of EMBL GEMs Desulfocapsa sulfexigens DSM 10523, a genome-scale metabolic model of Desulfocapsa sulfexigens DSM 10523: 9 reactions and 9 genes.
The model file names no subsystems; reactions are grouped by the subsystem or pathway that their identifiers have in BiGG, VMH, KEGG or MetaCyc, so a group may be only a fragment of its pathway.

1. Acetate kinase, EC 2.7.2.15
   Acetate + ATP <-> Acetyl phosphate + ADP  (cytosol)
   Genes: WP_015402603.1

2. Phosphotransacetylase, EC 2.3.1.8
   Acetyl-CoA + Phosphate <-> Acetyl phosphate + CoA  (cytosol)
   Genes: WP_015402792.1

3. Acetyl-CoA synthetase, EC 6.2.1.1
   Acetate + ATP + CoA -> Acetyl-CoA + AMP + Diphosphate  (cytosol)
   Genes: WP_015403944.1

4. Acetaldehyde dehydrogenase (acetylating), EC 1.2.1.10
   Acetaldehyde + CoA + NAD+ <-> Acetyl-CoA + H+ + NADH  (cytosol)
   Genes: WP_015403441.1

5. Alcohol dehydrogenase (ethanol), EC 1.1.1.71
   Ethanol + NAD+ <-> Acetaldehyde + H+ + NADH  (cytosol)
   Genes: WP_015404046.1 or WP_015405485.1

6. Aldose reductase (acetol)
   Acetol + H+ + NADPH -> (S)-Propane-1,2-diol + NADP+  (cytosol)

7. D-lactate dehydrogenase, EC 1.1.1.28
   D-Lactate + NAD+ <-> H+ + NADH + Pyruvate  (cytosol)

8. Pyruvate synthase
   CoA + 2 Flavodoxin semi oxidized + Pyruvate -> Acetyl-CoA + CO2 + 2 Flavodoxin reduced + H+  (cytosol)
   Genes: WP_015405271.1

9. Oxaloacetate decarboxylase, EC 4.1.1.3
   H+ + Oxaloacetate -> CO2 + Pyruvate  (cytosol)
   Genes: WP_015405115.1 or WP_041916535.1

Subsystem: Pyruvate metabolism